TRNA-queuosine biosynthesis in Lederbergia lenta

Class: tRNA modification. Proteins placed by automatic annotation (unreviewed entries).

Member: preQ1 synthase (EC 1.7.1.13). Genes: queF (NCTC4824_01275, A0A2X4YRB2)
  7-aminomethyl-7-carbaguanine + 2 NADP(+) = 7-cyano-7-carbaguanine + 2 NADPH + 3 H(+) [RHEA:13409]
Member: tRNA-guanosine(34) preQ1 transglycosylase (EC 2.4.2.29). Genes: tgt (NCTC4824_01570, A0A2X4VY94)
  7-aminomethyl-7-carbaguanine + guanosine(34) in tRNA = 7-aminomethyl-7-carbaguanosine(34) in tRNA + guanine [RHEA:24104]
Member: S-adenosylmethionine:tRNA ribosyltransferase-isomerase (EC 2.4.99.17). Genes: queA (NCTC4824_01569, A0A2X4WDY5)
  7-aminomethyl-7-carbaguanosine(34) in tRNA + S-adenosyl-L-methionine = epoxyqueuosine(34) in tRNA + adenine + L-methionine + 2 H(+) [RHEA:32155]
